Carbohydrate-active enzymes of one genome, by CAZy family (locus or protein name [GenBank protein]).
Glycoside Hydrolases (GH) in 30 proteins; GlycosylTransferases (GT) in 25 proteins; Carbohydrate Esterases (CE) in 2 proteins; Carbohydrate-Binding Modules (CBM) in 10 proteins

GH1 (8): NCTC10713_01291 (Bglh_3) [VED98329.1]; NCTC10713_01302 (Bglh_4) [VED98340.1]; NCTC10713_01949 (GmuD) [VED98935.1]; NCTC10713_01723 (Bgla4) [VED98717.1]; NCTC10713_00212 (LacG) [VED97308.1]; NCTC10713_00402 (Bglh_1) [VED97473.1]; NCTC10713_01276 (Bglh_2) (fragment) [VED98315.1]; NCTC10713_01277 (Bgla2) (fragment) [VED98316.1]
GH8 (1): NCTC10713_01910 [VED98896.1]
GH13 (3): NCTC10713_00500 (GtfA) [VED97568.1]; NCTC10713_00726 (AmY) [VED97788.1]; NCTC10713_01075 (TreA) [VED98126.1]
GH16 (2): NCTC10713_00575 (Licb_2) [VED97641.1]; NCTC10713_00574 (Licb_1) [VED97640.1]
GH23 (1): NCTC10713_00632 [VED97697.1]
GH25 (2): NCTC10713_00300 [VED97371.1]; NCTC10713_00307 [VED97378.1]
GH32 (1): NCTC10713_01940 (ScrB) [VED98926.1]
GH35 (1): NCTC10713_01450 (BgA) [VED98470.1]
GH36 (1): NCTC10713_00496 (RafA) [VED97564.1]
GH53+CBM61 (1): NCTC10713_00215 (GanB) [VED97311.1]
GH73 (1): NCTC10713_00773 [VED97833.1]
GH77 (1): NCTC10713_01618 (MalQ) [VED98613.1]
GH94 (2): NCTC10713_00570 [VED97636.1]; NCTC10713_00569 [VED97635.1]
GT2 (7): NCTC10713_01658 (EpsI) [VED98653.1]; NCTC10713_01909 (YdaM) [VED98895.1]; NCTC10713_00881 (RgpB) [VED97939.1]; NCTC10713_00884 (YfdH) [VED97942.1]; NCTC10713_00889 (ArnC) [VED97947.1]; NCTC10713_00878 (SpsA) [VED97936.1]; NCTC10713_01270 [VED98309.1]
GT4 (5): NCTC10713_01656 (CotsA) [VED98651.1]; NCTC10713_01655 (EpsF) [VED98650.1]; NCTC10713_00873 (CpoA) [VED97931.1]; NCTC10713_00882 (RgpA) [VED97940.1]; NCTC10713_00872 (MgtA) [VED97930.1]
GT5 (1): NCTC10713_00922 (GlgA) [VED97978.1]
GT8 (1): NCTC10713_00065 (GspA) [VED97163.1]
GT28 (1): NCTC10713_01093 (MurG) [VED98143.1]
GT35 (2): NCTC10713_01619 (MalP) [VED98614.1]; NCTC10713_00921 (GlgP) [VED97977.1]
GT51 (3): NCTC10713_01397 (PonA) [VED98417.1]; NCTC10713_01791 (PbpD) [VED98782.1]; NCTC10713_01150 (Pbp1A) [VED98198.1]
GT113 (1): NCTC10713_01660 [VED98655.1]
GT119 (2): NCTC10713_00301 (FtsW) [VED97372.1]; NCTC10713_00948 (RodA) [VED98003.1]
GT125 (1): NCTC10713_01661 (WzY) [VED98656.1]
GTnc (1): NCTC10713_00886 [VED97944.1]
CE4 (1): NCTC10713_00824 (XynD) [VED97883.1]
CE9 (1): NCTC10713_01210 (NagA) [VED98255.1]
CBM41+CBM41+CBM48+GH13 (1): NCTC10713_01877 (Pula2) [VED98864.1]
CBM41+CBM48+GH13 (1): NCTC10713_00584 (PulA) [VED97649.1]
CBM48+GH13 (1): NCTC10713_00925 (GlgB) [VED97981.1]
CBM50 (1): NCTC10713_01549 [VED98544.1]
CBM50+GHnc (1): NCTC10713_01545 (IsaA) [VED98540.1]
CBM68+CBM48+GH13 (1): NCTC10713_01612 (Pula1) [VED98607.1]

The entry described above is Streptococcus anginosus NCTC10713.